Organism: Vibrio albus. Proteins placed by automatic annotation (unreviewed entries).

Sub-pathway: protoheme from protoporphyrin-IX
Step 1 of 1: protoporphyrin ferrochelatase (EC 4.98.1.1); coproporphyrin ferrochelatase (EC 4.99.1.9). Genes: hemH (DI392_04635, A0A2U3BC85)
  heme b + 2 H(+) = protoporphyrin IX + Fe(2+) [RHEA:22584]
  Fe-coproporphyrin III + 2 H(+) = coproporphyrin III + Fe(2+) [RHEA:49572]

Not placed at a step:
Other members. Genes: DI392_18555 (A0A2U3B500)

Pathway: protoheme biosynthesis (porphyrin-containing compound metabolism) in Vibrio albus.
